Organism: Tripterygium wilfordii
Source: MapMan bin assignment (PLAZA 5.0)

Genes assigned to this bin (2):
- TWI09G1463
- TWI73G1204

MapMan bin: Amino acid metabolism > degradation > branched-chain amino acid > branched-chain alpha-keto acid dehydrogenase complex > lipoamide acyltransferase component E2
Identifier: 4.2.7.2.2
Parent bin: Amino acid metabolism > degradation > branched-chain amino acid > branched-chain alpha-keto acid dehydrogenase complex
